AGORA2 Weissella ceti NC36: Transport, extracellular
Organism: Weissella ceti NC36
116 reactions and 59 genes.

- 4-hydroxybenzoate [extracellular space] + proton [extracellular space] <=> 4-hydroxybenzoate [cytosol] + proton [cytosol]. 4-Hydroxybenzoate transport via proton symport, no gene assigned.
- Acetaldehyde [extracellular space] <=> Acetaldehyde [cytosol]. Acetaldehyde Reversible Transport, no gene assigned.
- N-acetyl-D-glucosamine [extracellular space] + Phosphoenolpyruvate [cytosol] => N-acetyl-D-glucosamine 6-phosphate(2-) [cytosol] + Pyruvate [cytosol]. N-Acetyl-D-glucosamine transport via PEP:Pyr PTS (EC 2.7.1.69), encoded by WCNC_RS00310 and unknown genes.
- (R)-Acetoin [extracellular space] <=> (R)-Acetoin [cytosol]. R acetoin diffusion, no gene assigned.
- Acetate [extracellular space] <=> Acetate [cytosol]. acetate transporter, no gene assigned.
- L-alanyl-L-aspartate [extracellular space] + ATP [cytosol] + Water [cytosol] => ADP [cytosol] + L-alanyl-L-aspartate [cytosol] + proton [cytosol] + hydrogenphosphate [cytosol]. L-alanyl-L-aspartate transport via ABC system, encoded by WCNC_RS00885 or WCNC_RS00895 or WCNC_RS00890 or (WCNC_RS00905 or WCNC_RS00910).
- L-alanyl-L-glutamine [extracellular space] + ATP [cytosol] + Water [cytosol] => ADP [cytosol] + L-alanyl-L-glutamine [cytosol] + proton [cytosol] + hydrogenphosphate [cytosol]. L-alanyl-L-glutamine transport via ABC system, encoded by WCNC_RS00885 or WCNC_RS00895 or WCNC_RS00890 or (WCNC_RS00905 or WCNC_RS00910).
- L-alanyl-L-glutamate [extracellular space] + ATP [cytosol] + Water [cytosol] => ADP [cytosol] + L-alanyl-L-glutamate [cytosol] + proton [cytosol] + hydrogenphosphate [cytosol]. L-alanyl-L-glutamate transport via ABC system, encoded by WCNC_RS00885 or WCNC_RS00895 or WCNC_RS00890 or (WCNC_RS00910 or WCNC_RS00905).
- L-alanylglycine [extracellular space] + ATP [cytosol] + Water [cytosol] => ADP [cytosol] + L-alanylglycine [cytosol] + proton [cytosol] + hydrogenphosphate [cytosol]. L-alanylglycine transport via ABC system, encoded by WCNC_RS00885 or WCNC_RS00895 or WCNC_RS00890 or (WCNC_RS00910 or WCNC_RS00905).
- L-alanyl-L-histidine [extracellular space] + ATP [cytosol] + Water [cytosol] => ADP [cytosol] + L-alanyl-L-histidine [cytosol] + proton [cytosol] + hydrogenphosphate [cytosol]. L-alanyl-L-histidine transport via ABC system, encoded by WCNC_RS00885 or WCNC_RS00895 or WCNC_RS00890 or (WCNC_RS00910 or WCNC_RS00905).
- L-alanyl-L-leucine [extracellular space] + ATP [cytosol] + Water [cytosol] => ADP [cytosol] + L-alanyl-L-leucine [cytosol] + proton [cytosol] + hydrogenphosphate [cytosol]. L-alanyl-L-leucine transport via ABC system, encoded by WCNC_RS00885 or WCNC_RS00895 or WCNC_RS00890 or (WCNC_RS00905 or WCNC_RS00910).
- L-alanyl-L-threonine [extracellular space] + ATP [cytosol] + Water [cytosol] => ADP [cytosol] + L-alanyl-L-threonine [cytosol] + proton [cytosol] + hydrogenphosphate [cytosol]. L-alanyl-L-threonine transport via ABC system, encoded by WCNC_RS00885 or WCNC_RS00895 or WCNC_RS00890 or (WCNC_RS00905 or WCNC_RS00910).
- L-alanine [extracellular space] + proton [extracellular space] <=> L-alanine [cytosol] + proton [cytosol]. L-Alanine Reversible Transport via Proton Symport, no gene assigned.
- Arbutin [extracellular space] + Phosphoenolpyruvate [cytosol] => Arbutin 6-phosphate [cytosol] + Pyruvate [cytosol]. arbutin transport via PEP:Pyr PTS, encoded by unknown genes and WCNC_RS00310 and unknown gene.
- Arsenobetaine [extracellular space] + ATP [cytosol] + Water [cytosol] => ADP [cytosol] + Arsenobetaine [cytosol] + proton [cytosol] + hydrogenphosphate [cytosol]. arsenobetaine transport in via ABC system, encoded by WCNC_RS06355 and WCNC_RS06360 and WCNC_RS06355.
- L-asparagine [extracellular space] + proton [extracellular space] <=> L-asparagine [cytosol] + proton [cytosol]. L-asparagine reversible transport via proton symport, no gene assigned.
- L-aspartate [extracellular space] + proton [extracellular space] <=> L-aspartate [cytosol] + proton [cytosol]. L-aspartate reversible transport via proton symport, no gene assigned.
- ATP [cytosol] + Biotin [extracellular space] + Water [cytosol] => ADP [cytosol] + Biotin [cytosol] + proton [cytosol] + hydrogenphosphate [cytosol]. Biotin transport via ABC system, encoded by WCNC_RS05910.
- calcium(2+) [extracellular space] + proton [cytosol] => calcium(2+) [cytosol] + proton [extracellular space]. Calcium transport via proton antiport, irreversible, no gene assigned.
- ATP [cytosol] + Cadmium [cytosol] + Water [cytosol] => ADP [cytosol] + Cadmium [extracellular space] + proton [cytosol] + hydrogenphosphate [cytosol]. cadmium transport out via ABC system (EC 3.6.3.3, 3.6.3.46), encoded by WCNC_RS00615 or WCNC_RS00595 or WCNC_RS04070.
- cellobiose [extracellular space] + Phosphoenolpyruvate [cytosol] => 6-Phospho-beta-D-glucosyl-(1,4)-D-glucose [cytosol] + Pyruvate [cytosol]. cellobiose transport via PEPPyr PTS, encoded by (WCNC_RS02640 and WCNC_RS02655) or WCNC_RS02650.
- ATP [cytosol] + L-cysteinylglycine [extracellular space] + Water [cytosol] => ADP [cytosol] + L-cysteinylglycine [cytosol] + proton [cytosol] + hydrogenphosphate [cytosol]. L-cysteinylglycine transport via ABC system, encoded by WCNC_RS00885 or WCNC_RS00895 or WCNC_RS00890 or (WCNC_RS00910 or WCNC_RS00905).
- Carbon dioxide [extracellular space] <=> Carbon dioxide [cytosol]. CO2 Transporter via Diffusion, no gene assigned.
- Co2+ [cytosol] <=> Co2+ [extracellular space]. cobalt transport in/out via permease (no H+), no gene assigned.
- ATP [cytosol] + crotonobetaine [extracellular space] + Water [cytosol] => ADP [cytosol] + crotonobetaine [cytosol] + proton [cytosol] + hydrogenphosphate [cytosol]. Crotono-betaine ABC transport, encoded by WCNC_RS06355 and WCNC_RS06355 and WCNC_RS06360.
- D-alanine [extracellular space] + proton [extracellular space] <=> D-alanine [cytosol] + proton [cytosol]. D-Alanine Transport via Proton Symport, encoded by (WCNC_RS04030 or WCNC_RS04160 or WCNC_RS04370) or (unknown gene and (WCNC_RS04370 or WCNC_RS04030 or WCNC_RS04160)).
- meso-2,6-Diaminoheptanedioate [extracellular space] + ATP [cytosol] + Water [cytosol] => meso-2,6-Diaminoheptanedioate [cytosol] + ADP [cytosol] + proton [cytosol] + hydrogenphosphate [cytosol]. M-diaminopimelic acid ABC transport, no gene assigned.
- ATP [cytosol] + 2-deoxy-D-ribose [extracellular space] + Water [cytosol] => ADP [cytosol] + 2-deoxy-D-ribose [cytosol] + proton [cytosol] + hydrogenphosphate [cytosol]. Deoxyribose transport via ABC system, encoded by WCNC_RS00450 and unknown genes.
- proton [extracellular space] + D-serine [extracellular space] <=> proton [cytosol] + D-serine [cytosol]. d_Serine transport via proton symport, encoded by WCNC_RS04030 or WCNC_RS04160 or WCNC_RS04370.
- proton [extracellular space] + D-lactate [extracellular space] <=> proton [cytosol] + D-lactate [cytosol]. D-Lactate Transport via Proton Symport, no gene assigned.
- Ethanol [extracellular space] + proton [extracellular space] <=> Ethanol [cytosol] + proton [cytosol]. ethanol reversible transport via proton symport, no gene assigned.
- ATP [cytosol] + Fe2+ [extracellular space] + Water [cytosol] => ADP [cytosol] + Fe2+ [cytosol] + proton [cytosol] + hydrogenphosphate [cytosol]. iron (II) transport via ABC system, no gene assigned.
- ATP [cytosol] + Fe3+ [extracellular space] + Water [cytosol] => ADP [cytosol] + Fe3+ [cytosol] + proton [cytosol] + hydrogenphosphate [cytosol]. iron (III) transport via ABC system (EC 3.6.3.30), no gene assigned.
- Folate [extracellular space] + proton [extracellular space] <=> Folate [cytosol] + proton [cytosol]. Folate Transport via Proton Symport, no gene assigned.
- D-Fructose [extracellular space] + Phosphoenolpyruvate [cytosol] => D-Fructose 1-phosphate [cytosol] + Pyruvate [cytosol]. D-fructose transport via PEP:Pyr PTS, encoded by unknown genes and WCNC_RS00310 and unknown gene.
- galactitol [extracellular space] + Phosphoenolpyruvate [cytosol] => Galactitol 1-phosphate [cytosol] + Pyruvate [cytosol]. Galactitol transport via PEP:Pyr PTS, encoded by unknown genes and WCNC_RS00310.
- D-Glucosamine [extracellular space] + Phosphoenolpyruvate [cytosol] => D-Glucosamine 6-phosphate [cytosol] + Pyruvate [cytosol]. D-glucosamine transport via PEP:Pyr PTS, encoded by WCNC_RS00310 and unknown gene.
- ATP [cytosol] + gamma-butyrobetaine [extracellular space] + Water [cytosol] => ADP [cytosol] + gamma-butyrobetaine [cytosol] + proton [cytosol] + hydrogenphosphate [cytosol]. gbbtn[c] ABC transport, encoded by WCNC_RS06355 and WCNC_RS06355 and WCNC_RS06360.
- D-gluconate [extracellular space] + proton [extracellular space] <=> D-gluconate [cytosol] + proton [cytosol]. D-gluconate transport via proton symport, reversible, encoded by WCNC_RS02975 or WCNC_RS03630.
- ATP [cytosol] + D-glucose [extracellular space] + Water [cytosol] => ADP [cytosol] + D-glucose [cytosol] + proton [cytosol] + hydrogenphosphate [cytosol]. D-glucose transport via ABC system (EC 3.6.3.17), no gene assigned.
- D-glucose [extracellular space] + Phosphoenolpyruvate [cytosol] => D-Glucose 6-phosphate [cytosol] + Pyruvate [cytosol]. D-glucose transport via PEP:Pyr PTS, encoded by unknown genes and WCNC_RS03970) or (unknown gene and WCNC_RS03970 and unknown genes and WCNC_RS00310).
- ATP [cytosol] + L-glutamine [extracellular space] + Water [cytosol] => ADP [cytosol] + L-glutamine [cytosol] + proton [cytosol] + hydrogenphosphate [cytosol]. L-glutamine transport via ABC system (EC 3.6.3.21), encoded by WCNC_RS00925 and unknown gene and WCNC_RS00280.
- ATP [cytosol] + Glycyl-L-asparagine [extracellular space] + Water [cytosol] => ADP [cytosol] + Glycyl-L-asparagine [cytosol] + proton [cytosol] + hydrogenphosphate [cytosol]. Glycyl-L-asparagine transport via ABC system, encoded by WCNC_RS00885 or WCNC_RS00895 or WCNC_RS00890 or (WCNC_RS00910 or WCNC_RS00905).
- ATP [cytosol] + Glycyl-L-aspartate [extracellular space] + Water [cytosol] => ADP [cytosol] + Glycyl-L-aspartate [cytosol] + proton [cytosol] + hydrogenphosphate [cytosol]. Glycyl-L-aspartate transport via ABC system, encoded by WCNC_RS00885 or WCNC_RS00895 or WCNC_RS00890 or (WCNC_RS00910 or WCNC_RS00905).
- ATP [cytosol] + glycine betaine [extracellular space] + Water [cytosol] => ADP [cytosol] + glycine betaine [cytosol] + proton [cytosol] + hydrogenphosphate [cytosol]. Glycine betaine transport via ABC system, encoded by (WCNC_RS06355 and WCNC_RS06355 and WCNC_RS06360) or WCNC_RS06360.
- Glycerol 3-phosphate [extracellular space] + proton [extracellular space] <=> Glycerol 3-phosphate [cytosol] + proton [cytosol]. glycerol-3-phosphate transport in via proton symport, encoded by WCNC_RS02705.
- ATP [cytosol] + Gly-Cys [extracellular space] + Water [cytosol] => ADP [cytosol] + Gly-Cys [cytosol] + proton [cytosol] + hydrogenphosphate [cytosol]. Gly-Cys ABC transporter, encoded by WCNC_RS00885 or WCNC_RS00895 or WCNC_RS00890 or (WCNC_RS00905 or WCNC_RS00910).
- ATP [cytosol] + Glycyl-L-glutamine [extracellular space] + Water [cytosol] => ADP [cytosol] + Glycyl-L-glutamine [cytosol] + proton [cytosol] + hydrogenphosphate [cytosol]. Glycyl-L-glutamine transport via ABC system, encoded by WCNC_RS00885 or WCNC_RS00895 or WCNC_RS00890 or (WCNC_RS00905 or WCNC_RS00910).
- ATP [cytosol] + Glycyl-L-glutamate [extracellular space] + Water [cytosol] => ADP [cytosol] + Glycyl-L-glutamate [cytosol] + proton [cytosol] + hydrogenphosphate [cytosol]. Glycyl-L-glutamate transport via ABC system, encoded by WCNC_RS00885 or WCNC_RS00895 or WCNC_RS00890 or (WCNC_RS00905 or WCNC_RS00910).
- Glycylleucine [extracellular space] + proton [extracellular space] => Glycylleucine [cytosol] + proton [cytosol]. Transport of Glycylleucine by the Apical Pept1 Amino Acid Transporters, encoded by WCNC_RS00885 or WCNC_RS00895 or WCNC_RS00890 or (WCNC_RS00910 or WCNC_RS00905).
- ATP [cytosol] + Glycyl-L-methionine [extracellular space] + Water [cytosol] => ADP [cytosol] + Glycyl-L-methionine [cytosol] + proton [cytosol] + hydrogenphosphate [cytosol]. Glycyl-L-methionine transport via ABC system, encoded by WCNC_RS00885 or WCNC_RS00895 or WCNC_RS00890 or (WCNC_RS00905 or WCNC_RS00910).
- ATP [cytosol] + Glycylphenylalanine [extracellular space] + Water [cytosol] => ADP [cytosol] + Glycylphenylalanine [cytosol] + proton [cytosol] + hydrogenphosphate [cytosol]. Glycyl-L-phenylalanine transport via ABC system, encoded by WCNC_RS00885 or WCNC_RS00895 or WCNC_RS00890 or (WCNC_RS00905 or WCNC_RS00910).
- ATP [cytosol] + Glycylproline [extracellular space] + Water [cytosol] => ADP [cytosol] + Glycylproline [cytosol] + proton [cytosol] + hydrogenphosphate [cytosol]. Glycyl-L-proline transport via ABC system, encoded by WCNC_RS00885 or WCNC_RS00895 or WCNC_RS00890 or (WCNC_RS00910 or WCNC_RS00905).
- ATP [cytosol] + Glycyl-L-tyrosine [extracellular space] + Water [cytosol] => ADP [cytosol] + Glycyl-L-tyrosine [cytosol] + proton [cytosol] + hydrogenphosphate [cytosol]. Glycyl-L-tyrosine transport via ABC system, encoded by WCNC_RS00885 or WCNC_RS00895 or WCNC_RS00890 or (WCNC_RS00910 or WCNC_RS00905).
- Glycine [extracellular space] + proton [extracellular space] <=> Glycine [cytosol] + proton [cytosol]. Glycine Reversible Transport via Proton Symport, encoded by WCNC_RS04160 or WCNC_RS04030 or WCNC_RS04370.
- Water [extracellular space] <=> Water [cytosol]. H2O Transport via Diffusion, no gene assigned.
- ATP [cytosol] + Water [cytosol] + Protoheme [extracellular space] => ADP [cytosol] + proton [cytosol] + Protoheme [cytosol] + hydrogenphosphate [cytosol]. Heme transport via ABC system (EC 3.6.3.41), no gene assigned.
- ATP [cytosol] + Water [cytosol] + Hg2+ [cytosol] => ADP [cytosol] + proton [cytosol] + Hg2+ [extracellular space] + hydrogenphosphate [cytosol]. Mercury (Hg+2) ABC transporter, encoded by WCNC_RS00615 or WCNC_RS04070 or WCNC_RS00595.
- proton [extracellular space] + L-histidine [extracellular space] <=> proton [cytosol] + L-histidine [cytosol]. L-histidine reversible transport via proton symport, no gene assigned.
- Hypoxanthine [extracellular space] <=> Hypoxanthine [cytosol]. Hypoxanthine Transport, encoded by WCNC_RS00735 or WCNC_RS01220.
- proton [extracellular space] + L-isoleucine [extracellular space] <=> proton [cytosol] + L-isoleucine [cytosol]. L-isoleucine reversible transport via proton symport, no gene assigned.
- proton [extracellular space] + L-leucine [extracellular space] <=> proton [cytosol] + L-leucine [cytosol]. L-leucine reversible transport via proton symport, no gene assigned.
- proton [extracellular space] + L-lysine [extracellular space] <=> proton [cytosol] + L-lysine [cytosol]. L-lysine reversible transport via proton symport, encoded by WCNC_RS01650.
- proton [extracellular space] + L-lactate [extracellular space] <=> proton [cytosol] + L-lactate [cytosol]. L-Lactate Reversible Transport via Proton Symport, encoded by WCNC_RS02145.
- ATP [cytosol] + Water [cytosol] + Maltose [extracellular space] => ADP [cytosol] + proton [cytosol] + Maltose [cytosol] + hydrogenphosphate [cytosol]. maltose transport via ABC system (EC 3.6.3.19), no gene assigned.
- Maltose [extracellular space] + Phosphoenolpyruvate [cytosol] => Maltose 6-phosphate [cytosol] + Pyruvate [cytosol]. maltose transport via PEP:Pyr PTS, encoded by unknown gene and WCNC_RS00310 and unknown genes.
- D-Mannose [extracellular space] + Phosphoenolpyruvate [cytosol] => D-Mannose 6-phosphate [cytosol] + Pyruvate [cytosol]. D-mannose transport via PEP:Pyr PTS, encoded by WCNC_RS04280 or (unknown gene and WCNC_RS04270 and WCNC_RS04275 and WCNC_RS04270 and WCNC_RS00310).
- ATP [cytosol] + Water [cytosol] + L-methionyl-L-alanine [extracellular space] => ADP [cytosol] + proton [cytosol] + L-methionyl-L-alanine [cytosol] + hydrogenphosphate [cytosol]. L-methionyl-L-alanine transport via ABC system, encoded by WCNC_RS00885 or WCNC_RS00895 or WCNC_RS00890 or (WCNC_RS00910 or WCNC_RS00905).
- ATP [cytosol] + Water [cytosol] + D-Methionine [extracellular space] => ADP [cytosol] + proton [cytosol] + D-Methionine [cytosol] + hydrogenphosphate [cytosol]. D-methionine transport via ABC system, encoded by WCNC_RS03135 and WCNC_RS03125 and unknown gene.
- ATP [cytosol] + Water [cytosol] + L-Methionine Sulfoxide [extracellular space] => ADP [cytosol] + proton [cytosol] + L-Methionine Sulfoxide [cytosol] + hydrogenphosphate [cytosol]. L-methionine S-oxide transport via ABC system, encoded by WCNC_RS03125 and WCNC_RS03135 and unknown gene.
- ATP [cytosol] + Water [cytosol] + L-methionine-R-sulfoxide [extracellular space] => ADP [cytosol] + proton [cytosol] + L-methionine-R-sulfoxide [cytosol] + hydrogenphosphate [cytosol]. L-methionine R-oxide transport via ABC system, encoded by WCNC_RS03125 and WCNC_RS03135 and unknown gene.
- ATP [cytosol] + Water [cytosol] + L-methionine [extracellular space] => ADP [cytosol] + proton [cytosol] + L-methionine [cytosol] + hydrogenphosphate [cytosol]. L-methionine transport via ABC system, encoded by WCNC_RS03135 and WCNC_RS03125 and unknown gene.
- ATP [cytosol] + Water [cytosol] + magnesium [extracellular space] => ADP [cytosol] + proton [cytosol] + magnesium [cytosol] + hydrogenphosphate [cytosol]. magnesium transport via ABC system (EC 3.6.3.2), no gene assigned.
- Menaquinone 7 [extracellular space] => Menaquinone 7 [cytosol]. Menaquinone secretion (menaquinone 7), no gene assigned.
- D-Mannitol [extracellular space] + Phosphoenolpyruvate [cytosol] => D-Mannitol 1-phosphate [cytosol] + Pyruvate [cytosol]. mannitol transport via PEP:Pyr PTS, encoded by unknown gene and WCNC_RS00310 and unknown genes.
- ATP [cytosol] + Water [cytosol] + Mn2+ [extracellular space] => ADP [cytosol] + proton [cytosol] + Mn2+ [cytosol] + hydrogenphosphate [cytosol]. manganese transport via ABC system (EC 3.6.3.35), encoded by WCNC_RS03040 and WCNC_RS03035 and WCNC_RS03045 and unknown gene.
- proton [extracellular space] + Mn2+ [extracellular space] => proton [cytosol] + Mn2+ [cytosol]. manganese transport in via proton symport, encoded by WCNC_RS00805.
- proton [cytosol] + Nicotinate [cytosol] <=> proton [extracellular space] + Nicotinate [extracellular space]. Nicotinic acid transport by proton symport reversible, no gene assigned.
- proton [extracellular space] + Sodium [cytosol] <=> proton [cytosol] + Sodium [extracellular space]. Sodium Proton Antiporter (H:Na Is 1:1), encoded by (WCNC_RS00030 or WCNC_RS05020) or (unknown gene and (WCNC_RS05020 or WCNC_RS00030)).
- Ammonium [extracellular space] <=> Ammonium [cytosol]. Transport of Ammonium ion (EC 3.2.1.18), no gene assigned.
- O2 [extracellular space] => O2 [cytosol]. O2 transport in via diffusion, no gene assigned.
- proton [extracellular space] + octadecanoate (n-C18:0) [extracellular space] => proton [cytosol] + octadecanoate (n-C18:0) [cytosol]. Octadecanoate transport via proton symport, no gene assigned.
- ATP [cytosol] + Water [cytosol] + Lead [cytosol] => ADP [cytosol] + proton [cytosol] + Lead [extracellular space] + hydrogenphosphate [cytosol]. Lead (Pb+2) ABC transporter, encoded by WCNC_RS00615 or WCNC_RS00595 or WCNC_RS04070.
- proton [extracellular space] + L-phenylalanine [extracellular space] <=> proton [cytosol] + L-phenylalanine [cytosol]. L-phenylalanine reversible transport via proton symport, no gene assigned.
- ATP [cytosol] + Water [cytosol] + hydrogenphosphate [extracellular space] => ADP [cytosol] + proton [cytosol] + 2 hydrogenphosphate [cytosol]. phosphate transport via ABC system (EC 3.6.3.27), encoded by WCNC_RS02510 and (WCNC_RS02490 or WCNC_RS02495) and WCNC_RS02500 and WCNC_RS02505.
- ATP [cytosol] + Water [cytosol] + (R)-Pantothenate [extracellular space] => ADP [cytosol] + proton [cytosol] + hydrogenphosphate [cytosol] + (R)-Pantothenate [cytosol]. Pantothenate transport via ECF transporter, no gene assigned.
- proton [extracellular space] + L-proline [extracellular space] <=> proton [cytosol] + L-proline [cytosol]. L-Proline Reversible Transport via Proton Symport, no gene assigned.
- ATP [cytosol] + Water [cytosol] + Putrescine [extracellular space] => ADP [cytosol] + proton [cytosol] + hydrogenphosphate [cytosol] + Putrescine [cytosol]. Putrescine-ABC transport (EC 3.6.3.31), encoded by WCNC_RS00355 and unknown gene and WCNC_RS00350 and WCNC_RS00360 and unknown gene and WCNC_RS00365 and unknown gene.
- proton [extracellular space] + Riboflavin [extracellular space] <=> proton [cytosol] + Riboflavin [cytosol]. riboflavin transport in via proton symport reversible, encoded by WCNC_RS05085.
- Phosphoenolpyruvate [cytosol] + Salicin [extracellular space] => Pyruvate [cytosol] + Salicin 6-phosphate [cytosol]. salicin transport via PEP:Pyr PTS, encoded by unknown gene and WCNC_RS00310 and unknown genes.
- Phosphoenolpyruvate [cytosol] + D-glucitol [extracellular space] => Pyruvate [cytosol] + D-Sorbitol 6-phosphate [cytosol]. D sorbitol transport via PEPPyr PTS, encoded by WCNC_RS00310 and unknown genes.
- proton [extracellular space] + L-serine [extracellular space] <=> proton [cytosol] + L-serine [cytosol]. L-serine reversible transport via proton symport, encoded by WCNC_RS04030 or WCNC_RS04160 or WCNC_RS04370.
- ATP [cytosol] + Water [cytosol] + Siroheme [extracellular space] => ADP [cytosol] + proton [cytosol] + hydrogenphosphate [cytosol] + Siroheme [cytosol]. Siroheme transport via ABC system, no gene assigned.
- proton [extracellular space] + sulfate [extracellular space] <=> proton [cytosol] + sulfate [cytosol]. sulfate transport in via proton symport, no gene assigned.
- ATP [cytosol] + Water [cytosol] + Spermidine [extracellular space] => ADP [cytosol] + proton [cytosol] + hydrogenphosphate [cytosol] + Spermidine [cytosol]. spermidine transport via ABC system (EC 3.6.3.31), encoded by unknown gene and WCNC_RS00355 and unknown genes and WCNC_RS00365 and WCNC_RS00350 and WCNC_RS00360.
- proton [extracellular space] + Succinate [extracellular space] <=> proton [cytosol] + Succinate [cytosol]. succinate transport via proton symport, no gene assigned.
- Phosphoenolpyruvate [cytosol] + Sucrose [extracellular space] => Pyruvate [cytosol] + Sucrose 6-phosphate [cytosol]. sucrose transport via PEP:Pyr PTS (EC 2.7.1.69), encoded by WCNC_RS00310 and unknown genes.
- proton [cytosol] + Thiamin [extracellular space] <=> proton [extracellular space] + Thiamin [cytosol]. Thiamine Transport in via Proton Antiport, no gene assigned.
- proton [extracellular space] + L-threonine [extracellular space] <=> proton [cytosol] + L-threonine [cytosol]. L-threonine reversible transport via proton symport, no gene assigned.
- Phosphoenolpyruvate [cytosol] + Trehalose [extracellular space] => Pyruvate [cytosol] + alpha,alpha-Trehalose 6-phosphate [cytosol]. trehalose transport via PEP:Pyr PTS (EC 2.7.1.69), encoded by WCNC_RS03965 and WCNC_RS00310 and WCNC_RS03965 and unknown gene.
- proton [extracellular space] + L-tryptophan [extracellular space] <=> proton [cytosol] + L-tryptophan [cytosol]. L-tryptophan reversible transport via proton symport, no gene assigned.
- proton [extracellular space] + tetradecanoate (n-C14:0) [extracellular space] => proton [cytosol] + tetradecanoate (n-C14:0) [cytosol]. Tetradecanoate transport via proton symport, no gene assigned.
- proton [extracellular space] + L-tyrosine [extracellular space] <=> proton [cytosol] + L-tyrosine [cytosol]. L-tyrosine reversible transport via proton symport, no gene assigned.
- proton [extracellular space] + uracil [extracellular space] => proton [cytosol] + uracil [cytosol]. uracil transport in via proton symport, encoded by WCNC_RS03495.
- proton [extracellular space] + L-valine [extracellular space] <=> proton [cytosol] + L-valine [cytosol]. L-valine reversible transport via proton symport, no gene assigned.
- proton [extracellular space] + Xanthine [extracellular space] => proton [cytosol] + Xanthine [cytosol]. xanthine transport in via proton symport, encoded by WCNC_RS01275.
- ATP [cytosol] + Water [cytosol] + Zinc [extracellular space] => ADP [cytosol] + proton [cytosol] + hydrogenphosphate [cytosol] + Zinc [cytosol]. zinc transport via ABC system (EC 3.6.3.5), encoded by WCNC_RS03730 and WCNC_RS03725 and WCNC_RS03735.
- Chloride [extracellular space] <=> Chloride [cytosol]. Major Facilitator(MFS) TCDB:2.A.1.14.6, no gene assigned.
- ATP [cytosol] + Cu2+ [extracellular space] + Water [cytosol] => ADP [cytosol] + Cu2+ [cytosol] + proton [cytosol] + hydrogenphosphate [cytosol]. Copper transport via ABC system (EC 3.6.3.4), encoded by WCNC_RS00615 or WCNC_RS00595 or WCNC_RS04070.
- ATP [cytosol] + Cu2+ [cytosol] + Water [cytosol] => ADP [cytosol] + Cu2+ [extracellular space] + proton [cytosol] + hydrogenphosphate [cytosol]. Copper export via ATPase (EC 3.6.3, 3.6.3.4), encoded by WCNC_RS00615 or WCNC_RS00595 or WCNC_RS04070.
- potassium [extracellular space] <=> potassium [cytosol]. potassium transport via uniport reversible (facilitated diffusion), no gene assigned.
- proton [extracellular space] + potassium [cytosol] => proton [cytosol] + potassium [extracellular space]. potassium proton antiporter irreversible, encoded by WCNC_RS04150 or WCNC_RS04165.
- Ornithine [extracellular space] <=> Ornithine [cytosol]. ornithine transport via diffusion (extracellular to periplasm), no gene assigned.
- L-arginine [extracellular space] + Ornithine [cytosol] <=> L-arginine [cytosol] + Ornithine [extracellular space]. Y+Lat2 Utilized Transport, encoded by WCNC_RS03655.
- ATP [cytosol] + Water [cytosol] + D-ribose [cytosol] => ADP [cytosol] + proton [cytosol] + hydrogenphosphate [cytosol] + D-ribose [extracellular space]. D-ribose transport out via ABC system, encoded by unknown genes and WCNC_RS00450 and unknown gene.
- ATP [cytosol] + Water [cytosol] + D-ribose [extracellular space] => ADP [cytosol] + proton [cytosol] + hydrogenphosphate [cytosol] + D-ribose [cytosol]. D-ribose transport via ABC system (EC 3.6.3.17), encoded by unknown genes and WCNC_RS00450 and unknown gene.